Organism: Calamus simplicifolius
Source: MapMan bin assignment (PLAZA 5.0)

Genes assigned to this bin (4):
CALSI_Maker00026559, CALSI_Maker00045733, CALSI_Maker00014463, CALSI_Maker00005761

MapMan bin: Amino acid metabolism > biosynthesis > shikimate family > phenylalanine and tyrosine > chorismate mutase
Identifier: 4.1.5.2.1
Parent bin: Amino acid metabolism > biosynthesis > shikimate family > phenylalanine and tyrosine
